Non-phosphorylated Entner-Doudoroff pathway in Methyloradius palustris Zm11

Genome GCF_019703875.1 (Betaproteobacteria); 3 of 11 orthologous groups present.

- Gnl, Gluconolactonase (COG3386; EC 3.1.1.17): ZMTM_RS01910 (WP_221764660.1, 285 aa), ZMTM_RS04085 (WP_221765048.1, 285 aa)
  D-glucono-1,5-lactone + H2O = D-gluconate + H(+)
- CutA, Glyceraldehyde dehydrogenase large chain (COG1529; EC 1.2.99.8): ZMTM_RS06950 (WP_221765622.1, 738 aa)
  D-glyceraldehyde + A + H2O = (R)-glycerate + AH2 + H(+)
- CutC, Glyceraldehyde dehydrogenase small chain (COG2080; EC 1.2.99.8): ZMTM_RS06945 (WP_221763200.1, 155 aa)
  D-glyceraldehyde + A + H2O = (R)-glycerate + AH2 + H(+)
Not found in this genome: Gdh (COG1063), Gld (COG2303), GntK (COG3265), GntF (COG1070), Gad (COG4948), CutB (COG1319), GckA (COG2379), GarK (COG1929)
